One subsystem of EMBL GEMs Noviherbaspirillum autotrophicum TSA66, a genome-scale metabolic model of Noviherbaspirillum autotrophicum TSA66: 3 reactions and 2 genes.
The model file names no subsystems; reactions are grouped by the subsystem or pathway that their identifiers have in BiGG, VMH, KEGG or MetaCyc, so a group may be only a fragment of its pathway.

- Farnesyl diphosphate + 7 Isopentenyl diphosphate => 7 Diphosphate + All trans Decaprenyl diphosphate in the cytosol. Decaprenyl synthase (EC 2.5.1.91), encoded by WP_040041259.1.
- Isopentenyl diphosphate + All trans Decaprenyl diphosphate => Diphosphate + Undecaprenyl diphosphate in the cytosol. Undecaprenyl-diphosphate synthase, encoded by WP_040041259.1.
- 2-C-methyl-D-erythritol 2,4-cyclodiphosphate + H+ => 1-hydroxy-2-methyl-2-(E)-butenyl 4-diphosphate + H2O in the cytosol. 2C-methyl-D-erythritol 2,4 cyclodiphosphate dehydratase, encoded by WP_040041111.1.

Genes: WP_040041259.1, WP_040041111.1

Subsystem: Polyprenyl Metabolism